Fatty acid biosynthesis - Phycodurus eques (leafy seadragon)
KEGG pathway pee00061
Organism: Phycodurus eques (leafy seadragon) (Eukaryotes > Animals > Fishes > other Teleostei)
Genes are placed on KEGG's reference pathway by orthology. The organism may not use every step.
Class: Metabolism > Lipid metabolism

## Fatty acid biosynthesis, elongation (module M00083, complete in this genome)
1) Acetyl-[acyl-carrier protein] + Malonyl-[acyl-carrier protein] => Acetoacetyl-[acp]. Acetyl-[acyl-carrier protein] + Malonyl-[acyl-carrier protein] <=> Acetoacetyl-[acp] + CO2 + Acyl-carrier protein (R04355, EC 2.3.1.179, 2.3.1.85). Catalysed by fatty acid synthase, animal type: fasn (133395285); 3-oxoacyl-[acyl-carrier-protein] synthase II: oxsm (133395658).
2) Acetoacetyl-[acp] <=> (3R)-3-Hydroxybutanoyl-[acyl-carrier protein]. (3R)-3-Hydroxybutanoyl-[acyl-carrier protein] + NADP+ <=> Acetoacetyl-[acp] + NADPH + H+ (R04533, EC 2.3.1.85). Catalysed by fatty acid synthase, animal type: fasn.
3) (3R)-3-Hydroxybutanoyl-[acyl-carrier protein] <=> But-2-enoyl-[acyl-carrier protein]. (3R)-3-Hydroxybutanoyl-[acyl-carrier protein] <=> But-2-enoyl-[acyl-carrier protein] + H2O (R04428, EC 2.3.1.85, 4.2.1.-). Catalysed by fatty acid synthase, animal type: fasn; 3-hydroxyacyl-thioester dehydratase, animal type: 133408271.
4) But-2-enoyl-[acyl-carrier protein] <=> Butyryl-[acp]. Butyryl-[acp] + NADP+ <=> But-2-enoyl-[acyl-carrier protein] + NADPH + H+ (R04430, EC 2.3.1.85, 1.3.1.-). Catalysed by fatty acid synthase, animal type: fasn; mitochondrial enoyl-[acyl-carrier protein] reductase / trans-2-enoyl-CoA reductase: mecr (133401314).
5) Butyryl-[acp] + Malonyl-[acyl-carrier protein] => 3-Oxohexanoyl-[acp]. Butyryl-[acp] + Malonyl-[acyl-carrier protein] <=> 3-Oxohexanoyl-[acp] + CO2 + Acyl-carrier protein (R04952, EC 2.3.1.179, 2.3.1.85). Catalysed by fatty acid synthase, animal type: fasn; 3-oxoacyl-[acyl-carrier-protein] synthase II: oxsm.
6) 3-Oxohexanoyl-[acp] <=> (3R)-3-Hydroxyhexanoyl-[acyl-carrier protein]. (3R)-3-Hydroxyhexanoyl-[acyl-carrier protein] + NADP+ <=> 3-Oxohexanoyl-[acp] + NADPH + H+ (R04953, EC 2.3.1.85). Catalysed by fatty acid synthase, animal type: fasn.
7) (3R)-3-Hydroxyhexanoyl-[acyl-carrier protein] <=> trans-Hex-2-enoyl-[acp]. (3R)-3-Hydroxyhexanoyl-[acyl-carrier protein] <=> trans-Hex-2-enoyl-[acp] + H2O (R04954, EC 2.3.1.85, 4.2.1.-). Catalysed by fatty acid synthase, animal type: fasn; 3-hydroxyacyl-thioester dehydratase, animal type: 133408271.
8) trans-Hex-2-enoyl-[acp] <=> Hexanoyl-[acp]. Hexanoyl-[acp] + NADP+ <=> trans-Hex-2-enoyl-[acp] + NADPH + H+ (R04956, EC 2.3.1.85, 1.3.1.-). Catalysed by fatty acid synthase, animal type: fasn; mitochondrial enoyl-[acyl-carrier protein] reductase / trans-2-enoyl-CoA reductase: mecr.
9) Hexanoyl-[acp] + Malonyl-[acyl-carrier protein] => 3-Oxooctanoyl-[acp]. Hexanoyl-[acp] + Malonyl-[acyl-carrier protein] <=> 3-Oxooctanoyl-[acp] + CO2 + Acyl-carrier protein (R04957, EC 2.3.1.179, 2.3.1.85). Catalysed by fatty acid synthase, animal type: fasn; 3-oxoacyl-[acyl-carrier-protein] synthase II: oxsm.
10) 3-Oxooctanoyl-[acp] <=> (3R)-3-Hydroxyoctanoyl-[acyl-carrier protein]. (3R)-3-Hydroxyoctanoyl-[acyl-carrier protein] + NADP+ <=> 3-Oxooctanoyl-[acp] + NADPH + H+ (R04536, EC 2.3.1.85). Catalysed by fatty acid synthase, animal type: fasn.
11) (3R)-3-Hydroxyoctanoyl-[acyl-carrier protein] <=> trans-Oct-2-enoyl-[acp]. (3R)-3-Hydroxyoctanoyl-[acyl-carrier protein] <=> trans-Oct-2-enoyl-[acp] + H2O (R04537, EC 2.3.1.85, 4.2.1.-). Catalysed by fatty acid synthase, animal type: fasn; 3-hydroxyacyl-thioester dehydratase, animal type: 133408271.
12) trans-Oct-2-enoyl-[acp] <=> Octanoyl-[acp]. Octanoyl-[acp] + NADP+ <=> trans-Oct-2-enoyl-[acp] + NADPH + H+ (R04959, EC 2.3.1.85, 1.3.1.-). Catalysed by fatty acid synthase, animal type: fasn; mitochondrial enoyl-[acyl-carrier protein] reductase / trans-2-enoyl-CoA reductase: mecr.
13) Octanoyl-[acp] + Malonyl-[acyl-carrier protein] => 3-Oxodecanoyl-[acp]. Octanoyl-[acp] + Malonyl-[acyl-carrier protein] <=> 3-Oxodecanoyl-[acp] + CO2 + Acyl-carrier protein (R04960, EC 2.3.1.179, 2.3.1.85). Catalysed by fatty acid synthase, animal type: fasn; 3-oxoacyl-[acyl-carrier-protein] synthase II: oxsm.
14) 3-Oxodecanoyl-[acp] <=> (3R)-3-Hydroxydecanoyl-[acyl-carrier protein]. (3R)-3-Hydroxydecanoyl-[acyl-carrier protein] + NADP+ <=> 3-Oxodecanoyl-[acp] + NADPH (R04534, EC 2.3.1.85). Catalysed by fatty acid synthase, animal type: fasn.
15) (3R)-3-Hydroxydecanoyl-[acyl-carrier protein] <=> trans-Dec-2-enoyl-[acp]. (3R)-3-Hydroxydecanoyl-[acyl-carrier protein] <=> trans-Dec-2-enoyl-[acp] + H2O (R04535, EC 2.3.1.85, 4.2.1.-). Catalysed by fatty acid synthase, animal type: fasn; 3-hydroxyacyl-thioester dehydratase, animal type: 133408271.
16) trans-Dec-2-enoyl-[acp] <=> Decanoyl-[acp]. Decanoyl-[acp] + NADP+ <=> trans-Dec-2-enoyl-[acp] + NADPH + H+ (R04962, EC 2.3.1.85, 1.3.1.-). Catalysed by fatty acid synthase, animal type: fasn; mitochondrial enoyl-[acyl-carrier protein] reductase / trans-2-enoyl-CoA reductase: mecr.
17) Decanoyl-[acp] + Malonyl-[acyl-carrier protein] => 3-Oxododecanoyl-[acp]. Decanoyl-[acp] + Malonyl-[acyl-carrier protein] <=> 3-Oxododecanoyl-[acp] + CO2 + Acyl-carrier protein (R04963, EC 2.3.1.179, 2.3.1.85). Catalysed by fatty acid synthase, animal type: fasn; 3-oxoacyl-[acyl-carrier-protein] synthase II: oxsm.
18) 3-Oxododecanoyl-[acp] <=> (3R)-3-Hydroxydodecanoyl-[acyl-carrier protein]. (3R)-3-Hydroxydodecanoyl-[acyl-carrier protein] + NADP+ <=> 3-Oxododecanoyl-[acp] + NADPH + H+ (R04964, EC 2.3.1.85). Catalysed by fatty acid synthase, animal type: fasn.
19) (3R)-3-Hydroxydodecanoyl-[acyl-carrier protein] <=> trans-Dodec-2-enoyl-[acp]. (3R)-3-Hydroxydodecanoyl-[acyl-carrier protein] <=> trans-Dodec-2-enoyl-[acp] + H2O (R04965, EC 2.3.1.85, 4.2.1.-). Catalysed by fatty acid synthase, animal type: fasn; 3-hydroxyacyl-thioester dehydratase, animal type: 133408271.
20) trans-Dodec-2-enoyl-[acp] <=> Dodecanoyl-[acyl-carrier protein]. Dodecanoyl-[acyl-carrier protein] + NADP+ <=> trans-Dodec-2-enoyl-[acp] + NADPH + H+ (R04725, EC 2.3.1.85, 1.3.1.-). Catalysed by fatty acid synthase, animal type: fasn; mitochondrial enoyl-[acyl-carrier protein] reductase / trans-2-enoyl-CoA reductase: mecr.
21) Dodecanoyl-[acyl-carrier protein] + Malonyl-[acyl-carrier protein] => 3-Oxotetradecanoyl-[acp]. Dodecanoyl-[acyl-carrier protein] + Malonyl-[acyl-carrier protein] <=> 3-Oxotetradecanoyl-[acp] + CO2 + Acyl-carrier protein (R04726, EC 2.3.1.179, 2.3.1.85). Catalysed by fatty acid synthase, animal type: fasn; 3-oxoacyl-[acyl-carrier-protein] synthase II: oxsm.
22) 3-Oxotetradecanoyl-[acp] <=> (3R)-3-Hydroxytetradecanoyl-[acyl-carrier protein]. (3R)-3-Hydroxytetradecanoyl-[acyl-carrier protein] + NADP+ <=> 3-Oxotetradecanoyl-[acp] + NADPH + H+ (R04566, EC 2.3.1.85). Catalysed by fatty acid synthase, animal type: fasn.
23) (3R)-3-Hydroxytetradecanoyl-[acyl-carrier protein] <=> trans-Tetradec-2-enoyl-[acp]. (3R)-3-Hydroxytetradecanoyl-[acyl-carrier protein] <=> trans-Tetradec-2-enoyl-[acp] + H2O (R04568, EC 2.3.1.85, 4.2.1.-). Catalysed by fatty acid synthase, animal type: fasn; 3-hydroxyacyl-thioester dehydratase, animal type: 133408271.
24) trans-Tetradec-2-enoyl-[acp] <=> Tetradecanoyl-[acp]. Tetradecanoyl-[acp] + NADP+ <=> trans-Tetradec-2-enoyl-[acp] + NADPH + H+ (R04967, EC 2.3.1.85, 1.3.1.-). Catalysed by fatty acid synthase, animal type: fasn; mitochondrial enoyl-[acyl-carrier protein] reductase / trans-2-enoyl-CoA reductase: mecr.
25) Tetradecanoyl-[acp] + Malonyl-[acyl-carrier protein] => 3-Oxohexadecanoyl-[acp]. Tetradecanoyl-[acp] + Malonyl-[acyl-carrier protein] <=> 3-Oxohexadecanoyl-[acp] + CO2 + Acyl-carrier protein (R04968, EC 2.3.1.179, 2.3.1.85). Catalysed by fatty acid synthase, animal type: fasn; 3-oxoacyl-[acyl-carrier-protein] synthase II: oxsm.
26) 3-Oxohexadecanoyl-[acp] <=> (3R)-3-Hydroxypalmitoyl-[acyl-carrier protein]. (3R)-3-Hydroxypalmitoyl-[acyl-carrier protein] + NADP+ <=> 3-Oxohexadecanoyl-[acp] + NADPH + H+ (R04543, EC 2.3.1.85). Catalysed by fatty acid synthase, animal type: fasn.
27) (3R)-3-Hydroxypalmitoyl-[acyl-carrier protein] <=> trans-Hexadec-2-enoyl-[acp]. (3R)-3-Hydroxypalmitoyl-[acyl-carrier protein] <=> trans-Hexadec-2-enoyl-[acp] + H2O (R04544, EC 2.3.1.85, 4.2.1.-). Catalysed by fatty acid synthase, animal type: fasn; 3-hydroxyacyl-thioester dehydratase, animal type: 133408271.
28) trans-Hexadec-2-enoyl-[acp] <=> Hexadecanoyl-[acp]. Hexadecanoyl-[acp] + NADP+ <=> trans-Hexadec-2-enoyl-[acp] + NADPH + H+ (R04970, EC 2.3.1.85, 1.3.1.-). Catalysed by fatty acid synthase, animal type: fasn; mitochondrial enoyl-[acyl-carrier protein] reductase / trans-2-enoyl-CoA reductase: mecr.

## Fatty acid biosynthesis, initiation (module M00082, complete in this genome)
1) Acetyl-CoA <=> Malonyl-CoA. ATP + Acetyl-CoA + HCO3- <=> ADP + Orthophosphate + Malonyl-CoA (R00742, EC 6.4.1.2). Catalysed by acetyl-CoA carboxylase / biotin carboxylase 2: acacb (133399791); acetyl-CoA carboxylase / biotin carboxylase 1: acaca (133416447).
2) Malonyl-CoA => Malonyl-[acyl-carrier protein]. Malonyl-CoA + Acyl-carrier protein <=> CoA + Malonyl-[acyl-carrier protein] (R01626, EC 2.3.1.39, 2.3.1.85). Catalysed by [acyl-carrier-protein] S-malonyltransferase: mcat (133396967); fatty acid synthase, animal type: fasn.
3) From the substrate of step 1: Acetyl-CoA => Acetyl-[acyl-carrier protein]. Acetyl-CoA + Acyl-carrier protein <=> CoA + Acetyl-[acyl-carrier protein] (R01624, EC 2.3.1.85). Catalysed by fatty acid synthase, animal type: fasn.
4) Acetyl-[acyl-carrier protein] + Malonyl-[acyl-carrier protein] => Acetoacetyl-[acp]. Reaction R04355 (fasn, oxsm), as in step 1 of module M00083.

## Further reactions
* Hexadecanoic acid => Palmitoyl-CoA. ATP + Hexadecanoic acid + CoA <=> AMP + Palmitoyl-CoA + Diphosphate (R01280, EC 6.2.1.3). Catalysed by long-chain-fatty-acid---CoA ligase: acsl2 (133400028), acsl1a (133403613), acsl3a (133405473), acsl4a (133407308), 133407655, acsl3b (133411396), acsl6 (133415697), acsl5 (133417747); long-chain-fatty-acid---CoA ligase: 133400109, acsbg2 (133406523).
* Acyl-[acyl-carrier protein] + Malonyl-[acyl-carrier protein] => 3-Oxoacyl-[acyl-carrier protein]. Acyl-[acyl-carrier protein] + Malonyl-[acyl-carrier protein] <=> 3-Oxoacyl-[acyl-carrier protein] + CO2 + Acyl-carrier protein (R02768, EC 2.3.1.179). Catalysed by 3-oxoacyl-[acyl-carrier-protein] synthase II: oxsm.
* (3R)-3-Hydroxyacyl-[acyl-carrier protein] <=> trans-2,3-Dehydroacyl-[acyl-carrier protein]. (3R)-3-Hydroxyacyl-[acyl-carrier protein] <=> trans-2,3-Dehydroacyl-[acyl-carrier protein] + H2O (R10208, EC 4.2.1.-). Catalysed by 3-hydroxyacyl-thioester dehydratase, animal type: 133408271.
* trans-2,3-Dehydroacyl-[acyl-carrier protein] <=> Acyl-[acyl-carrier protein]. Acyl-[acyl-carrier protein] + NADP+ <=> trans-2,3-Dehydroacyl-[acyl-carrier protein] + NADPH + H+ (R01404, EC 1.3.1.-). Catalysed by fatty acid synthase, animal type: fasn; mitochondrial enoyl-[acyl-carrier protein] reductase / trans-2-enoyl-CoA reductase: mecr.
* Hexadecanoyl-[acp] + Malonyl-[acyl-carrier protein] => 3-Oxostearoyl-[acp]. Hexadecanoyl-[acp] + Malonyl-[acyl-carrier protein] <=> 3-Oxostearoyl-[acp] + Acyl-carrier protein + CO2 (R07762, EC 2.3.1.179). Catalysed by 3-oxoacyl-[acyl-carrier-protein] synthase II: oxsm.
* Octanoyl-[acp] => Octanoic acid. Octanoyl-[acp] + H2O <=> Acyl-carrier protein + Octanoic acid (R08157, EC 3.1.2.21). Catalysed by medium-chain acyl-[acyl-carrier-protein] hydrolase: olah (133395360).
* Decanoyl-[acp] => Decanoic acid. Decanoyl-[acp] + H2O <=> Acyl-carrier protein + Decanoic acid (R08158, EC 3.1.2.21). Catalysed by medium-chain acyl-[acyl-carrier-protein] hydrolase: olah.
* Dodecanoyl-[acyl-carrier protein] => Dodecanoic acid. Dodecanoyl-[acyl-carrier protein] + H2O <=> Acyl-carrier protein + Dodecanoic acid (R04014, EC 3.1.2.21). Catalysed by medium-chain acyl-[acyl-carrier-protein] hydrolase: olah.
* Tetradecanoyl-[acp] => Tetradecanoic acid. Tetradecanoyl-[acp] + H2O <=> Acyl-carrier protein + Tetradecanoic acid (R08159, EC 3.1.2.14). Catalysed by fatty acid synthase, animal type: fasn.
* Hexadecanoyl-[acp] => Hexadecanoic acid. Hexadecanoyl-[acp] + H2O <=> Acyl-carrier protein + Hexadecanoic acid (R01706, EC 2.3.1.85). Catalysed by fatty acid synthase, animal type: fasn.
* Malonyl-CoA + Acetyl-CoA => Long-chain fatty acid. Acetyl-CoA + n Malonyl-CoA + 2n NADPH + 2n H+ <=> Long-chain fatty acid + n CO2 + 2n NADP+ + (n+1) CoA + n H2O (R05188, EC 2.3.1.85). Catalysed by fatty acid synthase, animal type: fasn.
* Long-chain fatty acid => Long-chain acyl-CoA. ATP + Long-chain fatty acid + CoA <=> AMP + Diphosphate + Long-chain acyl-CoA (R00390, EC 6.2.1.3). Catalysed by long-chain-fatty-acid---CoA ligase: acsl2, acsl1a, acsl3a, acsl4a, 133407655, acsl3b, acsl6, acsl5; long-chain-fatty-acid---CoA ligase: 133400109, acsbg2.
* Malonate => Malonyl-CoA. ATP + Malonate + CoA <=> AMP + Diphosphate + Malonyl-CoA (R12300, EC 6.2.1.76, 6.2.1.-). Catalysed by malonyl-CoA/methylmalonyl-CoA synthetase: acsf3 (133415828).
* Long-chain acyl-[acyl-carrier protein] => Long-chain fatty acid. Long-chain acyl-[acyl-carrier protein] + H2O <=> Acyl-carrier protein + Long-chain fatty acid (R12329, EC 3.1.2.21). Catalysed by medium-chain acyl-[acyl-carrier-protein] hydrolase: olah.

## Other genes on the map
* hsd17b8 (133396097): estradiol 17-beta-dehydrogenase 8 isoform X1 [K13370; EC 1.1.1.62, 1.1.1.239]

## Modules complete in this genome
* beta-Oxidation, acyl-CoA synthesis (M00086)
* Fatty acid biosynthesis, initiation (M00082)
* Fatty acid biosynthesis, elongation (M00083)
